KDO(2)-lipid A biosynthesis in Paracoccus solventivorans

Class: Glycolipid biosynthesis. Proteins placed by automatic annotation (unreviewed entries).

Other members. Genes: acpP (SAMN05444389_103377, A0A1M7G253)
